# Siglec12
Organism: Mus musculus (translated from human by orthology)
Identifier: Q91Y57
Protein name: Sialic acid-binding Ig-like lectin 12

Regulation collected from pathway and interaction resources:
1. Siglec12 (Sialic acid-binding Ig-like lectin 12) acts on Siglec12 [Cellinker, HINT, Wojtowicz2020; PMID 32822567, 36711084]
2. Cd6 (T-cell differentiation antigen CD6) acts on Siglec12 [Cellinker; PMID 32589946]
3. Il1rapl1 acts on Siglec12 [Cellinker; PMID 32589946]
4. Il4r (Interleukin-4 receptor subunit alpha) acts on Siglec12 [Cellinker; PMID 32589946]
5. Nrg1 acts on Siglec12 [Cellinker, Wojtowicz2020; PMID 32822567]
6. Nrp2 (Neuropilin-2) acts on Siglec12 [Cellinker; PMID 32589946]
7. Nrxn2 (Neurexin-2) acts on Siglec12 [Cellinker; PMID 32589946]
8. Nrxn2 (Neurexin-2-beta) acts on Siglec12 [Cellinker; PMID 32589946]
9. Ntng1 acts on Siglec12 [Cellinker; PMID 32589946]
10. Ntrk3 (NT-3 growth factor receptor) acts on Siglec12 [Cellinker; PMID 32589946]
11. Pdgfrb (Platelet-derived growth factor receptor beta) acts on Siglec12 [Cellinker, Wojtowicz2020; PMID 32822567]
12. Pirb (Paired immunoglobulin-like receptor B) acts on Siglec12 [Cellinker, Wojtowicz2020; PMID 32822567]
13. Ptpro (Receptor-type tyrosine-protein phosphatase O) acts on Siglec12 [Cellinker; PMID 32589946]
14. Socs3 (Suppressor of cytokine signaling 3) inhibits Siglec12 [InnateDB, SIGNOR; PMID 17138568]
15. Treml4 acts on Siglec12 [Cellinker; PMID 32589946]
16. Signalling regulators without a cited paper, each activates Siglec12: Il5 [Wang]
17. E2f4 (Transcription factor E2F4) regulates transcription of Siglec12 [HTRIdb; PMID 17531812]
18. Olig2 (Oligodendrocyte transcription factor 2) induces transcription of Siglec12 [Pavlidis2021; PMID 27154355]
19. Binding partners, no direction known: Grb2 [HPRD, SPIKE; PMID 8188688, 17474147]; Ptpn11 [HPRD, InnateDB; PMID 10499918, 17138568]